Type II secretion/Type IV pili in Fructobacillus americanaquae KI3 B9

Genome GCF_024029775.1 (Bacilli); 2 of 27 orthologous groups present.

- GspE, Type II secretion system/type IV pilus assembly ATPase GspE/PulE/PilB (COG2804): M3M36_RS05540 (WP_252773593.1, 301 aa)
- GspF, Type II secretion system/type IV pilus membrane platform protein GspF/PulF/PilC (COG1459): M3M36_RS05545 (WP_252773594.1, 344 aa)
Not found in this genome: EpsS (COG6003), FimT (COG4970), GspC (COG3031), GspD (COG1450), GspL (COG4972), GspM (COG3166), GspN (COG6001), GspO (COG1989), GspO (COG2165), GspS (COG6002), ComE (COG4796), PulJ (COG4795), PilO (COG3167), FimV (COG3170), PilA (COG4969), PilE (COG4968), PilF (COG3063), PilJ (COG6004), PilT (COG2805), PilV (COG4967), PilW (COG4966), PilX (COG4726), PilY1 (COG3419), PilX2 (COG6006), PilY2 (COG6005)
